RNA biosynthesis > transcriptional regulation > transcription factor (DPB3)
Helianthus annuus, MapMan bin assignment (PLAZA 5.0)

Identifier: 15.5.48
Parent bin: RNA biosynthesis > transcriptional regulation

Genes assigned to this bin (2):
- HanXRQChr01g0018341
- HanXRQChr09g0258281
